Streptomyces xiamenensis 318
============================

Carbohydrate-active enzymes of this genome, by CAZy family (locus or protein name [GenBank protein]).
Taxonomy ID: 1093097
Lineage: cellular organisms; Bacteria; Bacillati; Actinomycetota; Actinomycetes; Kitasatosporales; Streptomycetaceae; Streptomyces; Streptomyces xiamenensis
Glycoside Hydrolases (GH) in 95 proteins; GlycosylTransferases (GT) in 44 proteins; Polysaccharide Lyases (PL) in 11 proteins; Carbohydrate Esterases (CE) in 12 proteins; Auxiliary Activitys (AA) in 4 proteins; Carbohydrate-Binding Modules (CBM) in 33 proteins

GH1
  SXIM_39530 [AKG45337.1]
  SXIM_50760 [AKG46460.1]
GH2
  SXIM_53790 [AKG46763.1]
  SXIM_50990 [AKG46483.1]
  SXIM_42950 [AKG45679.1]
  SXIM_01430 [AKG41527.1]
GH3
  SXIM_39870 [AKG45371.1]
  SXIM_14400 [AKG42824.1]
  SXIM_41670 [AKG45551.1]
GH3+CBM6
  SXIM_44470 [AKG45831.1]
GH4
  SXIM_14880 [AKG42872.1]
GH5
  SXIM_16110 [AKG42995.1]
GH5+CBM2
  SXIM_49310 [AKG46315.1]
GH5+CBM4
  SXIM_41680 [AKG45552.1]
GH5+CBM46
  SXIM_49970 [AKG46381.1]
GH6
  SXIM_43350 [AKG45719.1]
  SXIM_39610 [AKG45345.1]
  SXIM_47450 [AKG46129.1]
GH10+CBM13
  SXIM_28450 [AKG44229.1]
GH10+CBM2
  SXIM_14340 [AKG42818.1]
GH10+CBMnc
  SXIM_06510 [AKG42035.1]
GH11
  SXIM_23820 [AKG43766.1]
GH12
  SXIM_44520 [AKG45836.1]
GH13
  SXIM_46690 [AKG46053.1]
  SXIM_42560 [AKG45640.1]
  SXIM_42550 [AKG45639.1]
  SXIM_11670 [AKG42551.1]
  SXIM_11410 [AKG42525.1]
  SXIM_11390 [AKG42523.1]
  SXIM_06560 [AKG42040.1]
GH15
  SXIM_07670 [AKG42151.1]
GH16+CBM13
  SXIM_25760 [AKG43960.1]
GH18
  SXIM_41460 [AKG45530.1]
  SXIM_54020 [AKG46786.1]
GH20
  SXIM_38730 [AKG45257.1]
  SXIM_34500 [AKG44834.1]
GH23
  SXIM_30530 [AKG44437.1]
GH25
  SXIM_06140 [AKG41998.1]
GH30
  SXIM_05120 [AKG41896.1]
GH30+CBM13
  SXIM_48910 [AKG46275.1]
GH31
  SXIM_40680 [AKG45452.1]
  SXIM_50750 [AKG46459.1]
  SXIM_01190 [AKG41503.1]
GH35
  SXIM_53640 [AKG46748.1]
GH36
  SXIM_31500 [AKG44534.1]
  SXIM_48060 [AKG46190.1]
GH38
  SXIM_45250 [AKG45909.1]
GH39+CBM35+CBMnc+CBM35
  SXIM_48120 [AKG46196.1]
GH42
  SXIM_48900 [AKG46274.1]
  SXIM_44510 [AKG45835.1]
  SXIM_39110 [AKG45295.1]
  SXIM_08390 [AKG42223.1]
GH43
  SXIM_05400 [AKG41924.1]
GH43+CBM13
  SXIM_01540 [AKG41538.1]
GH43+CBM91
  SXIM_54650 [AKG46849.1]
  SXIM_14890 [AKG42873.1]
GH43+GH43
  SXIM_01550 [AKG41539.1]
GH48
  SXIM_39620 [AKG45346.1]
GH51
  SXIM_13560 [AKG42740.1]
GH53
  SXIM_08380 [AKG42222.1]
GH62
  SXIM_49450 [AKG46329.1]
GH63
  SXIM_14490 [AKG42833.1]
GH64
  SXIM_07680 [AKG42152.1]
GH65
  SXIM_14280 [AKG42812.1]
GH68
  SXIM_02300 [AKG41614.1]
GH74
  SXIM_04340 [AKG41818.1]
GH81
  SXIM_53780 [AKG46762.1]
GH95
  SXIM_01470 [AKG41531.1]
GH114
  SXIM_32140 [AKG44598.1]
GH115
  SXIM_48630 [AKG46247.1]
GH127
  SXIM_01560 [AKG41540.1]
GH141
  SXIM_49380 [AKG46322.1]
GH146
  SXIM_47720 [AKG46156.1]
GH154
  SXIM_01170 [AKG41501.1]
GH159
  SXIM_25640 [AKG43948.1]
GH176
  SXIM_51100 [AKG46494.1]
  SXIM_14500 [AKG42834.1]
GH178
  SXIM_12580 [AKG42642.1]
GH184
  SXIM_37200 [AKG45104.1]
GHnc
  SXIM_51890 [AKG46573.1]
  SXIM_51380 [AKG46522.1]
  SXIM_27210 [AKG44105.1]
  SXIM_36400 [AKG45024.1]
  SXIM_09260 [AKG42310.1]
  SXIM_10520 [AKG42436.1]
GHnc+CBM50
  SXIM_18910 [AKG43275.1]
  SXIM_18900 [AKG43274.1]
  SXIM_50590 [AKG46443.1]
GT1
  SXIM_36000 [AKG44984.1]
  SXIM_38820 [AKG45266.1]
  SXIM_35780 [AKG44962.1]
  SXIM_46720 [AKG46056.1]
GT2
  SXIM_15270 [AKG42911.1]
  SXIM_49020 [AKG46286.1]
  SXIM_17660 [AKG43150.1]
  SXIM_18290 [AKG43213.1]
  SXIM_17760 [AKG43160.1]
  SXIM_46150 [AKG45999.1]
  SXIM_19920 [AKG43376.1]
  SXIM_17670 [AKG43151.1]
  SXIM_17740 [AKG43158.1]
  SXIM_11790 [AKG42563.1]
  SXIM_07210 [AKG42105.1]
GT4
  SXIM_12600 [AKG42644.1]
  SXIM_31080 [AKG44492.1]
  SXIM_27140 [AKG44098.1]
  SXIM_27190 [AKG44103.1]
  SXIM_37510 [AKG45135.1]
  SXIM_17770 [AKG43161.1]
  SXIM_03800 [AKG41764.1]
  SXIM_11800 [AKG42564.1]
  SXIM_10700 [AKG42454.1]
  SXIM_12050 [AKG42589.1]
  SXIM_07720 [AKG42156.1]
  SXIM_05620 [AKG41946.1]
GT20
  SXIM_31670 [AKG44551.1]
GT28
  SXIM_10240 [AKG42408.1]
GT35
  SXIM_42620 [AKG45646.1]
GT39
  SXIM_19490 [AKG43333.1]
GT51
  SXIM_26650 [AKG44049.1]
  SXIM_39200 [AKG45304.1]
  SXIM_24880 [AKG43872.1]
GT81
  SXIM_31680 [AKG44552.1]
GT87
  SXIM_53500 [AKG46734.1]
GT119
  SXIM_10250 [AKG42409.1]
  SXIM_39030 [AKG45287.1]
  SXIM_15420 [AKG42926.1]
  SXIM_27080 [AKG44092.1]
  SXIM_20280 [AKG43412.1]
GT121
  SXIM_27160 [AKG44100.1]
GTnc
  SXIM_18200 [AKG43204.1]
  SXIM_50430 [AKG46427.1]
PL1
  SXIM_53240 [AKG46708.1]
  SXIM_28100 [AKG44194.1]
  SXIM_08540 [AKG42238.1]
  SXIM_11950 [AKG42579.1]
PL8
  SXIM_24240 [AKG43808.1]
PL9
  SXIM_48800 [AKG46264.1]
  SXIM_19900 [AKG43374.1]
PL11
  SXIM_19240 [AKG43308.1]
  SXIM_25510 [AKG43935.1]
  SXIM_09740 [AKG42358.1]
PL33
  SXIM_53250 [AKG46709.1]
CE1+CBM2
  SXIM_49290 [AKG46313.1]
CE3
  SXIM_51070 [AKG46491.1]
CE4
  SXIM_40870 [AKG45471.1]
  SXIM_11320 [AKG42516.1]
CE7
  SXIM_01740 [AKG41558.1]
CE8
  SXIM_52980 [AKG46682.1]
CE9
  SXIM_31600 [AKG44544.1]
CE12
  SXIM_09720 [AKG42356.1]
CE14
  SXIM_35520 [AKG44936.1]
  SXIM_37050 (fragment) [AKG45089.1]
CEnc
  SXIM_54660 (fragment) [AKG46850.1]
AA10
  SXIM_28280 [AKG44212.1]
  SXIM_50050 [AKG46389.1]
  SXIM_01240 [AKG41508.1]
  SXIM_06700 [AKG42054.1]
CBM2+GH6
  SXIM_39640 [AKG45348.1]
CBM4+GH9
  SXIM_05740 [AKG41958.1]
CBM6
  SXIM_00600 [AKG41444.1]
CBM12+GH19
  SXIM_49990 [AKG46383.1]
CBM13
  SXIM_25620 [AKG43946.1]
CBM13+CEnc
  SXIM_28440 [AKG44228.1]
CBM13+GH62
  SXIM_28460 [AKG44230.1]
CBM35
  SXIM_31590 [AKG44543.1]
CBM48+GH13
  SXIM_42530 [AKG45637.1]
  SXIM_46660 [AKG46050.1]
  SXIM_42700 [AKG45654.1]
CBM50
  SXIM_21400 [AKG43524.1]
  SXIM_18460 [AKG43230.1]
CBM92
  SXIM_06500 [AKG42034.1]
CBMnc
  SXIM_21330 [AKG43517.1]